ecModel (Yeast-Species-GEMs, ec_Komagataella_pastoris_GEM): Reactions with no subsystem (part 7 of 18)
Organism: Komagataella pastoris (genes given as their S. cerevisiae orthologs)
3751 reactions and 794 genes.

- cardiolipin (1-16:1, 2-18:1, 3-16:0, 4-18:1) [mitochondrial membrane] -> 1.40594 cardiolipin backbone [mitochondrial membrane] + 0.256429 C16:0 chain [cytoplasm] + 0.254413 C16:1 chain [cytoplasm] + 0.564934 C18:1 chain [cytoplasm]. cardiolipin (1-16:1, 2-18:1, 3-16:0, 4-18:1) [mitochondrial membrane] SLIME rxn, no gene assigned.
- cardiolipin (1-16:1, 2-18:1, 3-16:1, 4-18:1) [mitochondrial membrane] -> 1.40191 cardiolipin backbone [mitochondrial membrane] + 0.508826 C16:1 chain [cytoplasm] + 0.564934 C18:1 chain [cytoplasm]. cardiolipin (1-16:1, 2-18:1, 3-16:1, 4-18:1) [mitochondrial membrane] SLIME rxn, no gene assigned.
- cardiolipin (1-18:1, 2-18:1, 3-16:0, 4-16:1) [mitochondrial membrane] -> 1.40594 cardiolipin backbone [mitochondrial membrane] + 0.256429 C16:0 chain [cytoplasm] + 0.254413 C16:1 chain [cytoplasm] + 0.564934 C18:1 chain [cytoplasm]. cardiolipin (1-18:1, 2-18:1, 3-16:0, 4-16:1) [mitochondrial membrane] SLIME rxn, no gene assigned.
- cardiolipin (1-18:1, 2-18:1, 3-16:1, 4-16:1) [mitochondrial membrane] -> 1.40191 cardiolipin backbone [mitochondrial membrane] + 0.508826 C16:1 chain [cytoplasm] + 0.564934 C18:1 chain [cytoplasm]. cardiolipin (1-18:1, 2-18:1, 3-16:1, 4-16:1) [mitochondrial membrane] SLIME rxn, no gene assigned.
- cardiolipin (1-18:1, 2-18:1, 3-18:0, 4-16:1) [mitochondrial membrane] -> 1.434 cardiolipin backbone [mitochondrial membrane] + 0.254413 C16:1 chain [cytoplasm] + 0.284483 C18:0 chain [cytoplasm] + 0.564934 C18:1 chain [cytoplasm]. cardiolipin (1-18:1, 2-18:1, 3-18:0, 4-16:1) [mitochondrial membrane] SLIME rxn, no gene assigned.
- cardiolipin (1-18:1, 2-18:1, 3-18:1, 4-16:1) [mitochondrial membrane] -> 1.42997 cardiolipin backbone [mitochondrial membrane] + 0.254413 C16:1 chain [cytoplasm] + 0.8474 C18:1 chain [cytoplasm]. cardiolipin (1-18:1, 2-18:1, 3-18:1, 4-16:1) [mitochondrial membrane] SLIME rxn, no gene assigned.
- cardiolipin (1-18:1, 2-18:1, 3-16:0, 4-18:1) [mitochondrial membrane] -> 1.434 cardiolipin backbone [mitochondrial membrane] + 0.256429 C16:0 chain [cytoplasm] + 0.8474 C18:1 chain [cytoplasm]. cardiolipin (1-18:1, 2-18:1, 3-16:0, 4-18:1) [mitochondrial membrane] SLIME rxn, no gene assigned.
- cardiolipin (1-18:1, 2-18:1, 3-16:1, 4-18:1) [mitochondrial membrane] -> 1.42997 cardiolipin backbone [mitochondrial membrane] + 0.254413 C16:1 chain [cytoplasm] + 0.8474 C18:1 chain [cytoplasm]. cardiolipin (1-18:1, 2-18:1, 3-16:1, 4-18:1) [mitochondrial membrane] SLIME rxn, no gene assigned.
- cardiolipin (1-16:0, 2-16:1, 3-18:1, 4-18:1) [mitochondrial membrane] -> 1.40393 cardiolipin backbone [mitochondrial membrane] + 0.256429 C16:0 chain [cytoplasm] + 0.254413 C16:1 chain [cytoplasm] + 0.564934 C18:1 chain [cytoplasm]. cardiolipin (1-16:0, 2-16:1, 3-18:1, 4-18:1) [mitochondrial membrane] SLIME rxn, no gene assigned.
- cardiolipin (1-16:1, 2-16:1, 3-18:1, 4-18:1) [mitochondrial membrane] -> 1.40191 cardiolipin backbone [mitochondrial membrane] + 0.508826 C16:1 chain [cytoplasm] + 0.564934 C18:1 chain [cytoplasm]. cardiolipin (1-16:1, 2-16:1, 3-18:1, 4-18:1) [mitochondrial membrane] SLIME rxn, no gene assigned.
- cardiolipin (1-18:0, 2-16:1, 3-18:1, 4-18:1) [mitochondrial membrane] -> 1.43198 cardiolipin backbone [mitochondrial membrane] + 0.254413 C16:1 chain [cytoplasm] + 0.284483 C18:0 chain [cytoplasm] + 0.564934 C18:1 chain [cytoplasm]. cardiolipin (1-18:0, 2-16:1, 3-18:1, 4-18:1) [mitochondrial membrane] SLIME rxn, no gene assigned.
- cardiolipin (1-18:1, 2-16:1, 3-18:1, 4-18:1) [mitochondrial membrane] -> 1.42997 cardiolipin backbone [mitochondrial membrane] + 0.254413 C16:1 chain [cytoplasm] + 0.8474 C18:1 chain [cytoplasm]. cardiolipin (1-18:1, 2-16:1, 3-18:1, 4-18:1) [mitochondrial membrane] SLIME rxn, no gene assigned.
- cardiolipin (1-16:0, 2-18:1, 3-18:1, 4-18:1) [mitochondrial membrane] -> 1.43198 cardiolipin backbone [mitochondrial membrane] + 0.256429 C16:0 chain [cytoplasm] + 0.8474 C18:1 chain [cytoplasm]. cardiolipin (1-16:0, 2-18:1, 3-18:1, 4-18:1) [mitochondrial membrane] SLIME rxn, no gene assigned.
- cardiolipin (1-16:1, 2-18:1, 3-18:1, 4-18:1) [mitochondrial membrane] -> 1.42997 cardiolipin backbone [mitochondrial membrane] + 0.254413 C16:1 chain [cytoplasm] + 0.8474 C18:1 chain [cytoplasm]. cardiolipin (1-16:1, 2-18:1, 3-18:1, 4-18:1) [mitochondrial membrane] SLIME rxn, no gene assigned.
- S-sulfanyl-[L-cysteine desulfurase] + [disordered-form [Fe-S] cluster scaffold protein] -> S-sulfanyl-[cysteine desulfurase]-[disordered-form scaffold protein] complex in the mitochondrion. Iron sulfur cluster assembly protein 2, mitochondrial (Iron sulfur cluster scaffold protein 2), encoded by ISU1.
- H2O + alpha-maltotriose -> D-glucose + maltose in the extracellular. Maltodextrin glucosidase (maltotriose) (EC 3.2.1.20), no gene assigned.
- D-fructose + D-glucose -> H2O + turanose in the extracellular. alpha-glucosidase (reversible) (EC 3.2.1.20), no gene assigned.
- H2O + turanose -> D-fructose + D-glucose in the extracellular. alpha-glucosidase (EC 3.2.1.20), no gene assigned.
- H+ [extracellular] + maltose [extracellular] -> H+ [cytoplasm] + maltose [cytoplasm]. maltose transport, encoded by MAL11.
- 2 H+ [extracellular] + diphosphate [extracellular] -> diphosphate [cytoplasm] + 2 H+ [cytoplasm]. Pyrophosphate transport in via proton symport, no gene assigned.
- H+ [extracellular] + AMP [extracellular] -> AMP [cytoplasm] + H+ [cytoplasm]. AMP transport in/out via proton symport, no gene assigned.
- H+ [extracellular] + CMP [extracellular] -> CMP [cytoplasm] + H+ [cytoplasm]. CMP transport in/out via proton symport, no gene assigned.
- 3-methyl-2-oxobutanoate -> 3-hydroxy-3-methyl-2-oxobutanoate in the cytoplasm. Dihydroxy-acid dehydratase, mitochondrial, no gene assigned.
- NADPH + 2-acetyllactic acid -> H+ + NADP(+) + 3-hydroxy-3-methyl-2-oxobutanoate in the cytoplasm. Ketol-acid reductoisomerase, mitochondrial, no gene assigned.
- H2O + stachyose -> D-galactose + raffinose in the cytoplasm. a-galactosidase (stachyose) (EC 3.2.1.22), no gene assigned.
- D-galactose [cytoplasm] -> D-galactose [vacuole]. Probable metabolite transport protein YBR241C, encoded by VVS1.
- D-galactose [vacuole] -> D-galactose [cytoplasm]. Probable metabolite transport protein YBR241C (reversible), encoded by VVS1.
- 0.00774291 coenzyme A -> cofactor in the cytoplasm. cofactor pseudoreaction, no gene assigned.
- phosphate [cytoplasm] -> phosphate [Golgi]. phosphate transport, no gene assigned.
- UDP [cytoplasm] -> UDP [Golgi]. UDP transport, no gene assigned.
- UDP [cytoplasm] -> UDP [nucleus]. UDP transport, no gene assigned.
- ATP [cytoplasm] + ADP [vacuole] -> ADP [cytoplasm] + ATP [vacuole]. ATP transport (EC 2.7.4.6), no gene assigned.
- ATP [cytoplasm] + ADP [endoplasmic reticulum membrane] -> ADP [cytoplasm] + ATP [endoplasmic reticulum membrane]. ATP transport (EC 2.7.4.6), no gene assigned.
- H2O + oxygen + methylamine -> ammonium + formaldehyde + hydrogen peroxide in the cytoplasm. methylamine:oxygen oxidoreductase (deaminating) (copper-containing) (EC 1.4.3.21, 1.4.3.6), encoded by PAS_chr4_0621 or PAS_chr1-4_0442.
- 3-hydroxy-L-kynurenine + H2O -> L-alanine + 3-hydroxyanthranilate in the cytoplasm. 3-hydroxy-L-kynurenine hydrolase (EC 3.7.1.3), no gene assigned.
- oxygen + 3-hydroxyanthranilate -> 2-amino-3-carboxymuconate-6-semialdehyde + H+ in the cytoplasm. 3-hydroxyanthranilate 3,4-dioxygenase (EC 1.13.11.6), no gene assigned.
- 2-amino-3-carboxymuconate-6-semialdehyde -> H2O + quinolinate in the cytoplasm. spontaneous 2-amino-3-carboxymuconate-6-semialdehyde to quinolinate, no gene assigned.
- quinolinate [cytoplasm] -> quinolinate [mitochondrion]. quinolinate transport, no gene assigned.
- quinolinate [mitochondrion] -> quinolinate [cytoplasm]. quinolinate transport (reversible), no gene assigned.
- H2O + N-formyl-L-kynurenine -> formate + H+ + L-kynurenine in the cytoplasm. N-formyl-L-kynurenine amidohydrolase (EC 3.5.1.9), no gene assigned.
- Nitrite [extracellular] -> Nitrite [cytoplasm]. nitrite transport via diffusion (extracellular to periplasm), no gene assigned.
- H+ [cytoplasm] + ornithine [mitochondrion] -> H+ [mitochondrion] + ornithine [cytoplasm]. ornithine transport, no gene assigned.
- H+ [cytoplasm] + ornithine [cytoplasm] -> H+ [extracellular] + ornithine [extracellular]. orntithine transport (reversible), encoded by LYP1 or GNP1.
- H+ [extracellular] + ornithine [extracellular] -> H+ [cytoplasm] + ornithine [cytoplasm]. orntithine transport, encoded by LYP1 or GNP1.
- ADP [mitochondrion] + ATP [cytoplasm] -> ADP [cytoplasm] + ATP [mitochondrion]. ADP/ATP transporter (reversible), encoded by PET9.
- ammonium [cytoplasm] -> ammonium [extracellular]. ammonia transport (reversible), encoded by MEP1 or MEP2.
- H+ [cytoplasm] + phosphate [cytoplasm] -> H+ [extracellular] + phosphate [extracellular]. phosphate transport (reversible), encoded by PHO89 or PHO87 or PHO84.
- H+ [cytoplasm] + sodium [extracellular] -> H+ [extracellular] + sodium [cytoplasm]. sodium proton antiporter (reversible), encoded by NHX1 or NHA1.
- H2O [cytoplasm] -> H2O [extracellular]. water diffusion (reversible), encoded by AQY1.
- ADP [nucleus] -> ADP [cytoplasm]. ADP transport (reversible), no gene assigned.
- ADP [endoplasmic reticulum] -> ADP [cytoplasm]. ADP transport (reversible), no gene assigned.
- AMP [cytoplasm] -> AMP [nucleus]. AMP transport (reversible), no gene assigned.
- ATP [nucleus] -> ATP [cytoplasm]. ATP diffusion (reversible), no gene assigned.
- ATP [endoplasmic reticulum] -> ATP [cytoplasm]. ATP transport (reversible), no gene assigned.
- carbon dioxide [endoplasmic reticulum] -> carbon dioxide [cytoplasm]. CO2 transport (reversible), no gene assigned.
- carbon dioxide [cytoplasm] -> carbon dioxide [nucleus]. CO2 transport (reversible), no gene assigned.
- carbon dioxide [peroxisome] -> carbon dioxide [cytoplasm]. CO2 transport (reversible), no gene assigned.
- carbon dioxide [mitochondrion] -> carbon dioxide [cytoplasm]. CO2 transport (reversible), no gene assigned.
- carbon dioxide [extracellular] -> carbon dioxide [cytoplasm]. CO2 transport (reversible), no gene assigned.
- coenzyme A [endoplasmic reticulum] -> coenzyme A [cytoplasm]. coenzyme A transport (reversible), no gene assigned.
- coenzyme A [nucleus] -> coenzyme A [cytoplasm]. coenzyme A transport (reversible), no gene assigned.
- coenzyme A [cytoplasm] -> coenzyme A [peroxisome]. coenzyme A transport (reversible), no gene assigned.
- diphosphate [peroxisome] -> diphosphate [cytoplasm]. diphosphate transport (reversible), no gene assigned.
- GDP [cytoplasm] -> GDP [Golgi]. GDP transport (reversible), no gene assigned.
- GDP [nucleus] -> GDP [cytoplasm]. GDP transport (reversible), no gene assigned.
- H+ [endoplasmic reticulum] -> H+ [cytoplasm]. H+ diffusion (reversible), no gene assigned.
- H+ [Golgi] -> H+ [cytoplasm]. H+ diffusion (reversible), no gene assigned.
- H+ [lipid particle] -> H+ [cytoplasm]. H+ diffusion (reversible), no gene assigned.
- H+ [nucleus] -> H+ [cytoplasm]. H+ diffusion (reversible), no gene assigned.
- H+ [peroxisome] -> H+ [cytoplasm]. H+ diffusion (reversible), no gene assigned.
- H+ [vacuole] -> H+ [cytoplasm]. H+ diffusion (reversible), no gene assigned.
- hydrogen peroxide [nucleus] -> hydrogen peroxide [cytoplasm]. hydrogen peroxide transport (reversible), no gene assigned.
- NADPH [endoplasmic reticulum] -> NADPH [cytoplasm]. NADPH transport (reversible), no gene assigned.
- ammonium [mitochondrion] -> ammonium [cytoplasm]. NH3 transport (reversible), no gene assigned.
- oxygen [endoplasmic reticulum] -> oxygen [cytoplasm]. O2 transport (reversible), no gene assigned.
- oxygen [mitochondrion] -> oxygen [cytoplasm]. O2 transport (reversible), no gene assigned.
- oxygen [cytoplasm] -> oxygen [extracellular]. O2 transport (reversible), no gene assigned.
- oxygen [peroxisome] -> oxygen [cytoplasm]. O2 transport (reversible), no gene assigned.
- phosphate [vacuole] -> phosphate [cytoplasm]. phosphate transport (reversible), encoded by PHO87.
- diphosphate [mitochondrion] -> diphosphate [cytoplasm]. pyrophosphate transport (reversible), no gene assigned.
- H2O [endoplasmic reticulum] -> H2O [cytoplasm]. water diffusion (reversible), encoded by AQY1.
- H2O [Golgi] -> H2O [cytoplasm]. water diffusion (reversible), no gene assigned.
- H2O [mitochondrion] -> H2O [cytoplasm]. water diffusion (reversible), no gene assigned.
- H2O [nucleus] -> H2O [cytoplasm]. water diffusion (reversible), no gene assigned.
- H2O [peroxisome] -> H2O [cytoplasm]. water diffusion (reversible), no gene assigned.
- H2O [vacuole] -> H2O [cytoplasm]. water diffusion (reversible), no gene assigned.
- coenzyme A [lipid particle] -> coenzyme A [cytoplasm]. coenzyme A: cytoplasm to LP (reversible), no gene assigned.
- H+ [endoplasmic reticulum membrane] -> H+ [cytoplasm]. H+ transport, cytoplasm-ER membrane (reversible), no gene assigned.
- H2O [endoplasmic reticulum membrane] -> H2O [cytoplasm]. H2O transport, cytoplasm-ER membrane (reversible), encoded by AQY1.
- carbon dioxide [endoplasmic reticulum membrane] -> carbon dioxide [cytoplasm]. CO2 transport, cytoplasm-ER membrane (reversible), no gene assigned.
- coenzyme A [endoplasmic reticulum membrane] -> coenzyme A [cytoplasm]. coenzyme A transport, cytoplasm-ER membrane (reversible), no gene assigned.
- NADPH [endoplasmic reticulum membrane] -> NADPH [cytoplasm]. NADPH transport, cytoplasm-ER membrane (reversible), no gene assigned.
- oxygen [endoplasmic reticulum membrane] -> oxygen [cytoplasm]. O2 transport, cytoplasm-ER membrane (reversible), no gene assigned.
- NADH [endoplasmic reticulum membrane] -> NADH [cytoplasm]. NADH transport, cytoplasm-ER membrane (reversible), no gene assigned.
- NAD [endoplasmic reticulum membrane] -> NAD [cytoplasm]. NAD transport, cytoplasm-ER membrane (reversible), no gene assigned.
- diphosphate [endoplasmic reticulum membrane] -> diphosphate [cytoplasm]. diphosphate transport, cytoplasm-ER membrane (reversible), no gene assigned.
- phosphate [endoplasmic reticulum membrane] -> phosphate [cytoplasm]. phosphate transport, cytoplasm-ER membrane (reversible), no gene assigned.
- CMP [endoplasmic reticulum membrane] -> CMP [cytoplasm]. CMP transport, cytoplasm-ER membrane (reversible), no gene assigned.
- ATP [endoplasmic reticulum membrane] -> ATP [cytoplasm]. ATP transport, cytoplasm-ER membrane (reversible), no gene assigned.
- AMP [endoplasmic reticulum membrane] -> AMP [cytoplasm]. AMP transport, cytoplasm-ER membrane (reversible), no gene assigned.
- NADPH [lipid particle] -> NADPH [cytoplasm]. NADPH transport, cytoplasm-lipid particle (reversible), no gene assigned.
- ATP [lipid particle] -> ATP [cytoplasm]. ATP transport, cytoplasm-lipid particle (reversible), no gene assigned.
- AMP [lipid particle] -> AMP [cytoplasm]. AMP transport, cytoplasm-lipid particle (reversible), no gene assigned.
- diphosphate [lipid particle] -> diphosphate [cytoplasm]. diphosphate transport, cytoplasm-lipid particle (reversible), no gene assigned.
- H2O [lipid particle] -> H2O [cytoplasm]. H2O transport, cytoplasm-lipid particle (reversible), no gene assigned.
- ATP [cell envelope] -> ATP [cytoplasm]. ATP transport, cytoplasm-cell envelope (reversible), no gene assigned.
- ADP [cell envelope] -> ADP [cytoplasm]. ADP transport, cytoplasm-cell envelope (reversible), no gene assigned.
- H+ [cell envelope] -> H+ [cytoplasm]. H+ transport, cytoplasm-cell envelope (reversible), no gene assigned.
- H2O [cell envelope] -> H2O [cytoplasm]. H2O transport, cytoplasm-cell envelope (reversible), encoded by AQY1.
- phosphate [cell envelope] -> phosphate [cytoplasm]. phosphate transport, cytoplasm-cell envelope (reversible), encoded by PHO87 or PHO84.
- H2O [vacuolar membrane] -> H2O [cytoplasm]. H2O transport, cytoplasm-vacuolar membrane (reversible), no gene assigned.
- phosphate [vacuolar membrane] -> phosphate [cytoplasm]. phosphate transport, cytoplasm-vacuolar membrane (reversible), encoded by PHO87.
- H+ [vacuolar membrane] -> H+ [cytoplasm]. H+ transport, cytoplasm-vacuolar membrane (reversible), no gene assigned.
- ATP [vacuolar membrane] -> ATP [cytoplasm]. ATP transport, cytoplasm-vacuolar membrane (reversible), no gene assigned.
- ADP [vacuolar membrane] -> ADP [cytoplasm]. ADP transport, cytoplasm-vacuolar membrane (reversible), no gene assigned.
- carbon dioxide [vacuolar membrane] -> carbon dioxide [cytoplasm]. carbon dioxide transport, cytoplasm-vacuolar membrane (reversible), no gene assigned.
- H2O [Golgi membrane] -> H2O [cytoplasm]. H2O transport, cytoplasm-Golgi membrane (reversible), no gene assigned.
- phosphate [Golgi membrane] -> phosphate [cytoplasm]. phosphate transport, cytoplasm-Golgi membrane (reversible), no gene assigned.
- H+ [Golgi membrane] -> H+ [cytoplasm]. H+ transport, cytoplasm-Golgi membrane (reversible), no gene assigned.
- carbon dioxide [Golgi membrane] -> carbon dioxide [cytoplasm]. carbon dioxide transport, cytoplasm-Golgi membrane (reversible), no gene assigned.
- ATP [Golgi membrane] -> ATP [cytoplasm]. ATP transport, cytoplasm-Golgi membrane (reversible), no gene assigned.
- ADP [Golgi membrane] -> ADP [cytoplasm]. ADP transport, cytoplasm-Golgi membrane (reversible), no gene assigned.
- H2O [mitochondrial membrane] -> H2O [cytoplasm]. H2O transport, cytoplasm-mitochondrial membrane (reversible), no gene assigned.
- carbon dioxide [mitochondrial membrane] -> carbon dioxide [cytoplasm]. carbon dioxide transport, cytoplasm-mitochondrial membrane (reversible), no gene assigned.
- coenzyme A [cytoplasm] -> coenzyme A [mitochondrial membrane]. coenzyme A transport, mitochondrial membrane-cytoplasm (reversible), encoded by LEU5.
- H+ [mitochondrial membrane] -> H+ [mitochondrion]. H+ transport, mitochondrion-mitochondrial membrane (reversible), no gene assigned.
- phosphate [mitochondrial membrane] -> phosphate [mitochondrion]. phosphate transport, mitochondrion-mitochondrial membrane (reversible), encoded by PIC2 or MIR1 or DIC1.
- diphosphate [mitochondrial membrane] -> diphosphate [mitochondrion]. diphosphate transport, mitochondrion-mitochondrial membrane (reversible), no gene assigned.
- diphosphate [cytoplasm] + 2 H+ [cytoplasm] -> 2 H+ [extracellular] + diphosphate [extracellular]. Pyrophosphate transport in via proton symport (reversible), no gene assigned.
- AMP [cytoplasm] + H+ [cytoplasm] -> H+ [extracellular] + AMP [extracellular]. AMP transport in/out via proton symport (reversible), no gene assigned.
- CMP [cytoplasm] + H+ [cytoplasm] -> H+ [extracellular] + CMP [extracellular]. CMP transport in/out via proton symport (reversible), no gene assigned.
- phosphate [Golgi] -> phosphate [cytoplasm]. phosphate transport (reversible), no gene assigned.
- UDP [Golgi] -> UDP [cytoplasm]. UDP transport (reversible), no gene assigned.
- UDP [nucleus] -> UDP [cytoplasm]. UDP transport (reversible), no gene assigned.
- ADP [cytoplasm] + ATP [vacuole] -> ATP [cytoplasm] + ADP [vacuole]. ATP transport (reversible) (EC 2.7.4.6), no gene assigned.
- ADP [cytoplasm] + ATP [endoplasmic reticulum membrane] -> ATP [cytoplasm] + ADP [endoplasmic reticulum membrane]. ATP transport (reversible) (EC 2.7.4.6), no gene assigned.
- heme o + NADH + oxygen -> pmet_r_0530 in the mitochondrion. heme O monooxygenase (arm), encoded by COX15 or (ARH1 and YAH1).
- pmet_r_0530 [mitochondrion] + 1.0851e-05 prot_P40086 [cytoplasm] -> H2O [mitochondrion] + heme a [mitochondrion] + NAD [mitochondrion]. heme O monooxygenase (No1), encoded by COX15.
- heme a [mitochondrion] -> heme a [cytoplasm]. heme a transport, no gene assigned.
- heme a [cytoplasm] -> heme a [mitochondrion]. heme a transport (reversible), no gene assigned.
- 1.0851e-05 prot_Q12184 [cytoplasm] + 1.0851e-05 prot_P48360 [cytoplasm] + pmet_r_0530 [mitochondrion] -> H2O [mitochondrion] + heme a [mitochondrion] + NAD [mitochondrion]. heme O monooxygenase (No2), encoded by ARH1 and YAH1.
- iron(2+) -> pmet_r_1178 in the extracellular. iron (II) transport (arm), encoded by FET4 or FET3.
- pmet_r_1178 [extracellular] + 7.716e-11 prot_P40988 [cytoplasm] -> iron(2+) [cytoplasm]. iron (II) transport (No1), encoded by FET4.
- pmet_r_1178 [extracellular] + 7.716e-11 prot_P38993 [cytoplasm] -> iron(2+) [cytoplasm]. iron (II) transport (No2), encoded by FET3.
- ADP [mitochondrion] + 3 H+ [cytoplasm] + phosphate [mitochondrion] -> pmet_r_0226 [mitochondrion]. ATP synthase (arm), encoded by (ATP8 and ATP6 and OLI1 and ATP1 and ATP3 and ATP16 and ATP5 and TIM11 and ATP17 and ATP2 and ATP7 and ATP14 and ATP18 and ATP4 and ATP15) or (ATP8 and ATP6 and OLI1 and ATP1 and ATP3 and ATP16 and ATP5 and ATP17 and ATP2 and ATP7 and ATP14 and ATP18 and ATP4 and ATP15 and ATP20) or (ATP8 and ATP6 and OLI1 and ATP1 and ATP3 and ATP16 and ATP5 and TIM11 and ATP17 and ATP2 and ATP7 and ATP14 and ATP18 and ATP4 and ATP15 and ATP12 and ATP10 and ATP11 and ATP19 and VMA9).
- pmet_r_0226 [mitochondrion] + 1.3889e-05 prot_P00830 [cytoplasm] + 1.3889e-05 prot_P00854 [cytoplasm] + 1.3889e-05 prot_P00856 [cytoplasm] + 1.3889e-05 prot_P05626 [cytoplasm] + 1.3889e-05 prot_P07251 [cytoplasm] + 1.3889e-05 prot_P09457 [cytoplasm] + 1.3889e-05 prot_P21306 [cytoplasm] + 1.3889e-05 prot_P30902 [cytoplasm] + 1.3889e-05 prot_P38077 [cytoplasm] + 1.3889e-05 prot_P61829 [cytoplasm] + 1.3889e-05 prot_P81449 [cytoplasm] + 1.3889e-05 prot_P81450 [cytoplasm] + 1.3889e-05 prot_Q06405 [cytoplasm] + 1.3889e-05 prot_Q12165 [cytoplasm] + 1.3889e-05 prot_Q12349 [cytoplasm] -> ATP [mitochondrion] + 2 H+ [mitochondrion] + H2O [mitochondrion]. ATP synthase (No1), encoded by ATP8 and ATP6 and OLI1 and ATP1 and ATP3 and ATP16 and ATP5 and TIM11 and ATP17 and ATP2 and ATP7 and ATP14 and ATP18 and ATP4 and ATP15.
- pmet_r_0226 [mitochondrion] + 1.3889e-05 prot_P00830 [cytoplasm] + 1.3889e-05 prot_P00854 [cytoplasm] + 1.3889e-05 prot_P00856 [cytoplasm] + 1.3889e-05 prot_P05626 [cytoplasm] + 1.3889e-05 prot_P07251 [cytoplasm] + 1.3889e-05 prot_P09457 [cytoplasm] + 1.3889e-05 prot_P21306 [cytoplasm] + 1.3889e-05 prot_P30902 [cytoplasm] + 1.3889e-05 prot_P38077 [cytoplasm] + 1.3889e-05 prot_P61829 [cytoplasm] + 1.3889e-05 prot_P81450 [cytoplasm] + 1.3889e-05 prot_Q06405 [cytoplasm] + 1.3889e-05 prot_Q12165 [cytoplasm] + 1.3889e-05 prot_Q12349 [cytoplasm] + 1.3889e-05 prot_Q12233 [cytoplasm] -> ATP [mitochondrion] + 2 H+ [mitochondrion] + H2O [mitochondrion]. ATP synthase (No2), encoded by ATP8 and ATP6 and OLI1 and ATP1 and ATP3 and ATP16 and ATP5 and ATP17 and ATP2 and ATP7 and ATP14 and ATP18 and ATP4 and ATP15 and ATP20.
- pmet_r_0226 [mitochondrion] + 1.3889e-05 prot_P00830 [cytoplasm] + 1.3889e-05 prot_P00854 [cytoplasm] + 1.3889e-05 prot_P00856 [cytoplasm] + 1.3889e-05 prot_P05626 [cytoplasm] + 1.3889e-05 prot_P07251 [cytoplasm] + 1.3889e-05 prot_P09457 [cytoplasm] + 1.3889e-05 prot_P21306 [cytoplasm] + 1.3889e-05 prot_P30902 [cytoplasm] + 1.3889e-05 prot_P38077 [cytoplasm] + 1.3889e-05 prot_P61829 [cytoplasm] + 1.3889e-05 prot_P81449 [cytoplasm] + 1.3889e-05 prot_P81450 [cytoplasm] + 1.3889e-05 prot_Q06405 [cytoplasm] + 1.3889e-05 prot_Q12165 [cytoplasm] + 1.3889e-05 prot_Q12349 [cytoplasm] + 1.3889e-05 prot_P18496 [cytoplasm] + 1.3889e-05 prot_P22135 [cytoplasm] + 1.3889e-05 prot_P32453 [cytoplasm] + 1.3889e-05 prot_P81451 [cytoplasm] + 1.3889e-05 prot_Q3E7B6 [cytoplasm] -> ATP [mitochondrion] + 2 H+ [mitochondrion] + H2O [mitochondrion]. ATP synthase (No3), encoded by ATP8 and ATP6 and OLI1 and ATP1 and ATP3 and ATP16 and ATP5 and TIM11 and ATP17 and ATP2 and ATP7 and ATP14 and ATP18 and ATP4 and ATP15 and ATP12 and ATP10 and ATP11 and ATP19 and VMA9.
- H+ + 2 phosphate -> pmet_r_4333_REV in the cytoplasm. Polyphosphate phosphohydrolase (reversible) (arm), encoded by PPX1 or PPN1.
- 1.7921e-07 prot_P38698 + pmet_r_4333_REV -> H2O + polyphosphate in the cytoplasm. Polyphosphate phosphohydrolase (reversible) (No1), encoded by PPX1.
- H2O + polyphosphate -> pmet_r_4333 in the cytoplasm. Polyphosphate phosphohydrolase (arm), encoded by PPX1 or PPN1.
- pmet_r_4333 + 2.4155e-07 prot_P38698 -> H+ + 2 phosphate in the cytoplasm. Polyphosphate phosphohydrolase (No1), encoded by PPX1.
- pmet_r_4333 + 2.4155e-07 prot_Q04119 -> H+ + 2 phosphate in the cytoplasm. Polyphosphate phosphohydrolase (No2), encoded by PPN1.
- 2.8935e-10 prot_Q04119 + pmet_r_4333_REV -> H2O + polyphosphate in the cytoplasm. Polyphosphate phosphohydrolase (reversible) (No2), encoded by PPN1.
- -> prot_O13525 in the cytoplasm. prot_O13525_exchange, encoded by COQ4.
- -> prot_P00045 in the cytoplasm. prot_P00045_exchange, encoded by CYC7.
- -> prot_P00127 in the cytoplasm. prot_P00127_exchange, encoded by QCR6.
- -> prot_P00128 in the cytoplasm. prot_P00128_exchange, encoded by QCR7.
- -> prot_P00175 in the cytoplasm. prot_P00175_exchange, encoded by CYB2.
- -> prot_P00358 in the cytoplasm. prot_P00358_exchange, encoded by TDH2.
- -> prot_P00401 in the cytoplasm. prot_P00401_exchange, encoded by COX1.
- -> prot_P00410 in the cytoplasm. prot_P00410_exchange, encoded by COX2.
- -> prot_P00420 in the cytoplasm. prot_P00420_exchange, encoded by COX3.
- -> prot_P00424 in the cytoplasm. prot_P00424_exchange, encoded by COX5A.
- -> prot_P00427 in the cytoplasm. prot_P00427_exchange, encoded by COX6.
- -> prot_P00431 in the cytoplasm. prot_P00431_exchange, encoded by CCP1.
- -> prot_P00445 in the cytoplasm. prot_P00445_exchange, encoded by SOD1.
- 2 H+ + 2 superoxide + 2.7778e-09 prot_P00445 -> hydrogen peroxide + oxygen in the cytoplasm. superoxide:superoxide oxidoreductase (No1), encoded by SOD1.
- hydrogen peroxide + oxygen + 2.7778e-09 prot_P00445 -> 2 H+ + 2 superoxide in the cytoplasm. superoxide:superoxide oxidoreductase (reversible) (No1), encoded by SOD1.
- -> prot_P00447 in the cytoplasm. prot_P00447_exchange, encoded by SOD2.
- 2 H+ [mitochondrion] + 2 superoxide [mitochondrion] + 2.7778e-09 prot_P00447 [cytoplasm] -> hydrogen peroxide [mitochondrion] + oxygen [mitochondrion]. superoxide:superoxide oxidoreductase (No1), encoded by SOD2.
- hydrogen peroxide [mitochondrion] + oxygen [mitochondrion] + 2.7778e-09 prot_P00447 [cytoplasm] -> 2 H+ [mitochondrion] + 2 superoxide [mitochondrion]. superoxide:superoxide oxidoreductase (reversible) (No1), encoded by SOD2.
- -> prot_P00498 in the cytoplasm. prot_P00498_exchange, encoded by HIS1.
- -> prot_P00560 in the cytoplasm. prot_P00560_exchange, encoded by PGK1.
- -> prot_P00572 in the cytoplasm. prot_P00572_exchange, encoded by CDC8.
- -> prot_P00812 in the cytoplasm. prot_P00812_exchange, encoded by CAR1.
- -> prot_P00815 in the cytoplasm. prot_P00815_exchange, encoded by HIS4.
- -> prot_P00817 in the cytoplasm. prot_P00817_exchange, encoded by IPP1.
- -> prot_P00830 in the cytoplasm. prot_P00830_exchange, encoded by ATP2.
- -> prot_P00854 in the cytoplasm. prot_P00854_exchange, encoded by ATP6.
- -> prot_P00856 in the cytoplasm. prot_P00856_exchange, encoded by ATP8.
- -> prot_P00890 in the cytoplasm. prot_P00890_exchange, encoded by CIT1.
- -> prot_P00899 in the cytoplasm. prot_P00899_exchange, encoded by TRP2.
- -> prot_P00912 in the cytoplasm. prot_P00912_exchange, encoded by TRP1.
- -> prot_P00927 in the cytoplasm. prot_P00927_exchange, encoded by ILV1.
- -> prot_P00931 in the cytoplasm. prot_P00931_exchange, encoded by TRP5.
- -> prot_P00937 in the cytoplasm. prot_P00937_exchange, encoded by TRP3.
- -> prot_P00942 in the cytoplasm. prot_P00942_exchange, encoded by TPI1.
- -> prot_P00950 in the cytoplasm. prot_P00950_exchange, encoded by GPM1.
- -> prot_P00958 in the cytoplasm. prot_P00958_exchange, encoded by MES1.
- -> prot_P03962 in the cytoplasm. prot_P03962_exchange, encoded by URA3.
- -> prot_P04037 in the cytoplasm. prot_P04037_exchange, encoded by COX4.
- -> prot_P04039 in the cytoplasm. prot_P04039_exchange, encoded by COX8.
- -> prot_P04046 in the cytoplasm. prot_P04046_exchange, encoded by ADE4.
- -> prot_P04161 in the cytoplasm. prot_P04161_exchange, encoded by ADE8.
- -> prot_P04173 in the cytoplasm. prot_P04173_exchange, encoded by LEU2.
- -> prot_P04397 in the cytoplasm. prot_P04397_exchange, encoded by GAL10.
- -> prot_P04801 in the cytoplasm. prot_P04801_exchange, encoded by THS1.
- -> prot_P04802 in the cytoplasm. prot_P04802_exchange, encoded by DPS1.
- -> prot_P04803 in the cytoplasm. prot_P04803_exchange, encoded by MSW1.
- -> prot_P04807 in the cytoplasm. prot_P04807_exchange, encoded by HXK2.
- -> prot_P05150 in the cytoplasm. prot_P05150_exchange, encoded by ARG3.
- -> prot_P05373 in the cytoplasm. prot_P05373_exchange, encoded by HEM2.
- -> prot_P05374 in the cytoplasm. prot_P05374_exchange, encoded by CHO2.
- -> prot_P05375 in the cytoplasm. prot_P05375_exchange, encoded by OPI3.
- -> prot_P05626 in the cytoplasm. prot_P05626_exchange, encoded by ATP4.
- -> prot_P05694 in the cytoplasm. prot_P05694_exchange, encoded by MET6.
- -> prot_P06106 in the cytoplasm. prot_P06106_exchange, encoded by MET17.
- -> prot_P06168 in the cytoplasm. prot_P06168_exchange, encoded by ILV5.
- -> prot_P06174 in the cytoplasm. prot_P06174_exchange, encoded by HEM4.
- -> prot_P06182 in the cytoplasm. prot_P06182_exchange, encoded by CYC3.
- pmet_r_4152 [mitochondrion] + 2.0129e-08 prot_P06182 [cytoplasm] -> ferroheme b [mitochondrion] + Apocytochrome c [mitochondrion]. Cytochrome c apocytochrome-c-lyase (No1), encoded by CYC3.
- ferroheme b + Apocytochrome c -> pmet_r_4152_REV in the mitochondrion. Cytochrome c apocytochrome-c-lyase (reversible) (arm), encoded by CYC3 or CYT2.
- 2.0129e-08 prot_P06182 [cytoplasm] + pmet_r_4152_REV [mitochondrion] -> Cytochrome c [mitochondrion]. Cytochrome c apocytochrome-c-lyase (reversible) (No1), encoded by CYC3.
- Cytochrome c -> pmet_r_4152 in the mitochondrion. Cytochrome c apocytochrome-c-lyase (arm), encoded by CYC3 or CYT2.
- pmet_r_4152 [mitochondrion] + 2.0129e-08 prot_Q00873 [cytoplasm] -> ferroheme b [mitochondrion] + Apocytochrome c [mitochondrion]. Cytochrome c apocytochrome-c-lyase (No2), encoded by CYT2.
- 2.0129e-08 prot_Q00873 [cytoplasm] + pmet_r_4152_REV [mitochondrion] -> Cytochrome c [mitochondrion]. Cytochrome c apocytochrome-c-lyase (reversible) (No2), encoded by CYT2.
- -> prot_P06208 in the cytoplasm. prot_P06208_exchange, encoded by LEU4.
- -> prot_P06633 in the cytoplasm. prot_P06633_exchange, encoded by HIS3.
- -> prot_P06700 in the cytoplasm. prot_P06700_exchange, encoded by SIR2.
- -> prot_P06738 in the cytoplasm. prot_P06738_exchange, encoded by GPH1.
- -> prot_P06773 in the cytoplasm. prot_P06773_exchange, encoded by DCD1.
- -> prot_P06776 in the cytoplasm. prot_P06776_exchange, encoded by PDE2.
- -> prot_P06785 in the cytoplasm. prot_P06785_exchange, encoded by CDC21.
- -> prot_P07143 in the cytoplasm. prot_P07143_exchange, encoded by CYT1.
- -> prot_P07149 in the cytoplasm. prot_P07149_exchange, encoded by FAS1.
- -> prot_P07170 in the cytoplasm. prot_P07170_exchange, encoded by ADK1.
- -> prot_P07172 in the cytoplasm. prot_P07172_exchange, encoded by HIS5.
- -> prot_P07236 in the cytoplasm. prot_P07236_exchange, encoded by MST1.
- -> prot_P07244 in the cytoplasm. prot_P07244_exchange, encoded by ADE57.
- -> prot_P07246 in the cytoplasm. prot_P07246_exchange, encoded by ADH3.
- -> prot_P07250 in the cytoplasm. prot_P07250_exchange, encoded by ARG82.
- -> prot_P07251 in the cytoplasm. prot_P07251_exchange, encoded by ATP1.
- -> prot_P07255 in the cytoplasm. prot_P07255_exchange, encoded by COX9.
- -> prot_P07256 in the cytoplasm. prot_P07256_exchange, encoded by COR1.
- -> prot_P07257 in the cytoplasm. prot_P07257_exchange, encoded by QCR2.
- -> prot_P07258 in the cytoplasm. prot_P07258_exchange, encoded by CPA1.
- -> prot_P07259 in the cytoplasm. prot_P07259_exchange, encoded by URA2.
- -> prot_P07263 in the cytoplasm. prot_P07263_exchange, encoded by HTS1.
- -> prot_P07264 in the cytoplasm. prot_P07264_exchange, encoded by LEU1.
- -> prot_P07275 in the cytoplasm. prot_P07275_exchange, encoded by PUT2.
- -> prot_P07277 in the cytoplasm. prot_P07277_exchange, encoded by ERG12.
- -> prot_P07283 in the cytoplasm. prot_P07283_exchange, encoded by SEC53.
- -> prot_P07284 in the cytoplasm. prot_P07284_exchange, encoded by SES1.
- -> prot_P07285 in the cytoplasm. prot_P07285_exchange, encoded by TRP4.
- -> prot_P07286 in the cytoplasm. prot_P07286_exchange, encoded by ALG7.
- dolichyl phosphate [endoplasmic reticulum] + UDP-N-acetyl-alpha-D-glucosamine [endoplasmic reticulum] + 5.2116e-05 prot_P07286 [cytoplasm] -> N-Acetyl-D-glucosaminyldiphosphodolichol [endoplasmic reticulum] + UMP [endoplasmic reticulum]. UDP-N-acetyl-D-glucosamine:dolichyl-phosphate N-acetyl-D-glucosamine phosphotransferase (No1), encoded by ALG7.
- UDP-N-acetyl-alpha-D-glucosamine [endoplasmic reticulum] + N-Acetyl-D-glucosaminyldiphosphodolichol [endoplasmic reticulum] + 0.00084175 prot_P38242 [cytoplasm] + 0.00084175 prot_P53178 [cytoplasm] -> H+ [endoplasmic reticulum] + UDP [endoplasmic reticulum] + N,N'-Chitobiosyldiphosphodolichol [endoplasmic reticulum]. UDP-N-acetylglucosamine transferase subunit ALG14 (Asparagine-linked glycosylation protein 14) (No1), encoded by ALG14 and ALG13.
- H+ [endoplasmic reticulum] + UDP [endoplasmic reticulum] + N,N'-Chitobiosyldiphosphodolichol [endoplasmic reticulum] + 3.1002e-06 prot_P38242 [cytoplasm] + 3.1002e-06 prot_P53178 [cytoplasm] -> UDP-N-acetyl-alpha-D-glucosamine [endoplasmic reticulum] + N-Acetyl-D-glucosaminyldiphosphodolichol [endoplasmic reticulum]. UDP-N-acetylglucosamine transferase subunit ALG14 (Asparagine-linked glycosylation protein 14) (reversible) (No1), encoded by ALG14 and ALG13.
- UDP-N-acetyl-alpha-D-glucosamine [endoplasmic reticulum] -> UDP-N-acetyl-alpha-D-glucosamine [Golgi]. UDP-N-acetylglucosamine transporter YEA4, encoded by YEA4.
- UDP-N-acetyl-alpha-D-glucosamine [Golgi] -> UDP-N-acetyl-alpha-D-glucosamine [endoplasmic reticulum]. UDP-N-acetylglucosamine transporter YEA4 (reversible), encoded by YEA4.
- UDP-N-acetyl-alpha-D-glucosamine [Golgi] -> UDP-N-acetyl-alpha-D-glucosamine [cytoplasm]. UDP-N-acetyl-alpha-D-glucosamine transport (reversible), no gene assigned.
- UDP-N-acetyl-alpha-D-glucosamine [cytoplasm] -> UDP-N-acetyl-alpha-D-glucosamine [Golgi]. UDP-N-acetyl-alpha-D-glucosamine transport, no gene assigned.
- N-Acetyl-D-glucosaminyldiphosphodolichol [endoplasmic reticulum] + UMP [endoplasmic reticulum] + 5.2116e-05 prot_P07286 [cytoplasm] -> dolichyl phosphate [endoplasmic reticulum] + UDP-N-acetyl-alpha-D-glucosamine [endoplasmic reticulum]. UDP-N-acetyl-D-glucosamine:dolichyl-phosphate N-acetyl-D-glucosamine phosphotransferase (reversible) (No1), encoded by ALG7.
- dolichyl phosphate [endoplasmic reticulum] -> dolichyl phosphate [cytoplasm]. dolichol phosphate transport (reversible), no gene assigned.
- dolichyl phosphate [cytoplasm] -> dolichyl phosphate [endoplasmic reticulum]. dolichol phosphate transport, no gene assigned.
- dolichyl phosphate [endoplasmic reticulum] + UDP-D-glucose [endoplasmic reticulum] + 5.4466e-05 prot_P40350 [cytoplasm] -> UDP [endoplasmic reticulum] + Dolichyl beta-D-glucosyl phosphate [endoplasmic reticulum]. UDPglucose:dolichyl-phosphate beta-D-glucosyltransferase (No1), encoded by ALG5.
- Dolichyl beta-D-glucosyl phosphate [endoplasmic reticulum] + G10599 [endoplasmic reticulum] + 1.7147e-08 prot_P50076 [cytoplasm] -> dolichyl phosphate [endoplasmic reticulum] + H+ [endoplasmic reticulum] + G00008 [endoplasmic reticulum]. dolichyl beta-D-glucosyl phosphate:D-Glc-alpha-(1->3)-D-Glc-alpha-(1->3)-D-Man-alpha-(1->2)-D-Man-alpha-(1->2)-D-Man-alpha-(1->3)-[D-Man-alpha-(1->2)-D-Man-alpha-(1->3)-[D-Man-alpha-(1->2)-D-Man-alpha-(1->6)]-D-Man-alpha-(1->6)]-D-Man-beta-(1->4)-D-GlcNAc-beta-(1->4)-D-GlcNAc-diphosphodolichol alpha-1,2-glucosyltransferase (No1), encoded by DIE2.
- dolichyl phosphate [endoplasmic reticulum] + phosphate [endoplasmic reticulum] + 2.8935e-10 prot_P53223 [cytoplasm] -> H2O [endoplasmic reticulum] + Dolichyl diphosphate [endoplasmic reticulum]. Dolichyl-diphosphate phosphohydrolase (reversible) (No1), encoded by CAX4.
- H2O [endoplasmic reticulum] + Dolichyl diphosphate [endoplasmic reticulum] + 2.8935e-10 prot_P53223 [cytoplasm] -> dolichyl phosphate [endoplasmic reticulum] + phosphate [endoplasmic reticulum]. Dolichyl-diphosphate phosphohydrolase (No1), encoded by CAX4.
- dolichyl phosphate [endoplasmic reticulum] + H+ [endoplasmic reticulum] + G00008 [endoplasmic reticulum] + 1.7147e-08 prot_P50076 [cytoplasm] -> Dolichyl beta-D-glucosyl phosphate [endoplasmic reticulum] + G10599 [endoplasmic reticulum]. dolichyl beta-D-glucosyl phosphate:D-Glc-alpha-(1->3)-D-Glc-alpha-(1->3)-D-Man-alpha-(1->2)-D-Man-alpha-(1->2)-D-Man-alpha-(1->3)-[D-Man-alpha-(1->2)-D-Man-alpha-(1->3)-[D-Man-alpha-(1->2)-D-Man-alpha-(1->6)]-D-Man-alpha-(1->6)]-D-Man-beta-(1->4)-D-GlcNAc-beta-(1->4)-D-GlcNAc-diphosphodolichol alpha-1,2-glucosyltransferase (reversible) (No1), encoded by DIE2.